Aromatic amino acid biosynthesis in Wujia chipingensis NSJ-4

Genome GCF_014337155.1 (Clostridia); 17 of 23 orthologous groups present.

- AroG1, 3-deoxy-D-arabino-heptulosonate 7-phosphate (DAHP) synthase (COG0722; EC 2.5.1.54): H9Q76_RS03710 (WP_021984405.1, 342 aa)
- AroB, 3-dehydroquinate synthetase (COG0337; EC 4.2.3.4): H9Q76_RS01140 (WP_249321399.1, 354 aa), H9Q76_RS06690 (WP_249321866.1, 367 aa)
- AroD, 3-dehydroquinate dehydratase (COG0710; EC 4.2.1.10): H9Q76_RS00565 (WP_227573566.1, 260 aa)
- AroE, Shikimate 5-dehydrogenase (COG0169; EC 1.1.1.25): H9Q76_RS06030 (WP_249321833.1, 464 aa)
- AroK, Shikimate kinase (COG0703; EC 2.7.1.71): H9Q76_RS06030 (WP_249321833.1, 464 aa), H9Q76_RS07605 (WP_021984448.1, 171 aa)
- AroA, 5-enolpyruvylshikimate-3-phosphate synthase (COG0128; EC 2.5.1.19): H9Q76_RS11625 (WP_021986200.1, 426 aa)
- AroC, Chorismate synthase (COG0082; EC 4.2.3.5): H9Q76_RS05995 (WP_249321829.1, 366 aa)
- PheA, Chorismate mutase (COG1605; EC 5.4.99.5): H9Q76_RS04920 (WP_249321765.1, 189 aa)
- PheA2, Prephenate dehydratase (COG0077; EC 4.2.1.51): H9Q76_RS10110 (WP_207743238.1, 308 aa)
- TyrA, Prephenate dehydrogenase (COG0287; EC 1.3.1.12): H9Q76_RS00265 (WP_117781634.1, 281 aa)
- TrpE, Anthranilate/para-aminobenzoate synthases component I (COG0147): H9Q76_RS10010 (WP_249321048.1, 491 aa)
- PabA, Anthranilate/para-aminobenzoate synthase component II (glutamine amidotransferase) (COG0512): H9Q76_RS10005 (WP_249321047.1, 189 aa)
- TrpD, Anthranilate phosphoribosyltransferase glycosyltransferase domain (COG0547; EC 2.4.2.18): H9Q76_RS10000 (WP_249321046.1, 337 aa)
- TrpF, Phosphoribosylanthranilate isomerase (COG0135; EC 5.3.1.24): H9Q76_RS09990 (WP_118671564.1, 215 aa)
- TrpC, Indole-3-glycerol phosphate synthase (COG0134; EC 4.1.1.48): H9Q76_RS09995 (WP_249321045.1, 266 aa)
- TrpA, Tryptophan synthase alpha chain (COG0159; EC 4.2.1.20): H9Q76_RS09980 (WP_021986355.1, 258 aa)
- TrpB, Tryptophan synthase beta chain (COG0133; EC 4.2.1.20): H9Q76_RS09985 (WP_021986356.1, 394 aa)
Not found in this genome: AroGA (COG2876), AroG2 (COG3200), AroQ (COG0757), AroK2 (COG1685), AroH (COG4401), TrpB2 (COG1350)
